Mureine biosynthesis in Porifericola rhodea NBRC 107748

Genome GCF_030506305.1 (Bacteroidota); 10 of 11 orthologous groups present.

- MurA, UDP-N-acetylglucosamine enolpyruvyl transferase (COG0766; EC 2.5.1.7): PZB74_RS08855 (WP_302242221.1, 435 aa)
- MurB, UDP-N-acetylmuramate dehydrogenase (COG0812; 1.3.1.98): PZB74_RS03260 (WP_302242742.1, 349 aa)
- MurC, UDP-N-acetylmuramate-alanine ligase (COG0773; EC 6.3.2.8): PZB74_RS00025 (WP_302239736.1, 459 aa)
- MurE, UDP-N-acetylmuramyl tripeptide synthase (COG0769; EC 6.3.2.13): PZB74_RS09730 (WP_302242401.1, 494 aa)
- MurF, UDP-N-acetylmuramyl pentapeptide synthase (COG0770; EC 6.3.2.10): PZB74_RS00175 (WP_302239782.1, 426 aa), PZB74_RS16690 (WP_302238171.1, 822 aa)
- Rfe, UDP-N-acetylmuramyl pentapeptide phosphotransferase/UDP-N-acetylglucosamine-1-phosphate transferase (COG0472; EC 2.7.8.13): PZB74_RS09190 (WP_302242293.1, 376 aa), PZB74_RS09735 (WP_302242402.1, 417 aa)
- MurG, UDP-N-acetylglucosamine:LPS N-acetylglucosamine transferase (COG0707; EC 2.4.1.227): PZB74_RS09745 (WP_302242405.1, 381 aa)
- MurI, Glutamate racemase (COG0796; EC 5.1.1.3): PZB74_RS12025 (WP_302236283.1, 276 aa)
- DdlA, D-alanine-D-alanine ligase (COG1181; EC 6.3.2.4): PZB74_RS16360 (WP_302238034.1, 320 aa)
- Alr, Alanine racemase (COG0787; EC 5.1.1.1): PZB74_RS04580 (WP_302241156.1, 395 aa), PZB74_RS07710 (WP_302241919.1, 385 aa), PZB74_RS16690 (WP_302238171.1, 822 aa)
Not found in this genome: MurD (COG0771)
